ABC transporters - Gymnodinialimonas ceratoperidinii
KEGG pathway gce02010
Organism: Gymnodinialimonas ceratoperidinii (Prokaryotes > Bacteria > Alphaproteobacteria > Gymnodinialimonas)
The steps and any description are KEGG's general ones. This genome's genes are matched to them by orthology.
Class: Environmental Information Processing > Membrane transport

## Interactions and regulation (reference wiring, genes placed by orthology)
- Key: -> activation, -| inhibition, => induced expression, =| repressed expression, --- binding, -+- dissociation, ..> indirect effect, -/- lost interaction, ... state change.
- Orthophosphate is linked to the complex of pstB + pstA + pstC + KYE46_02130 [pstS]/KYE46_10425 [pstS] (relation type not given)
- Capsular polysaccharide is linked to the complex of KYE46_00890 [kpsM] + KYE46_00880 [kpsT]/KYE46_04655 [kpsT] + KYE46_00885 [kpsE]/KYE46_04650 [kpsE] (relation type not given)
- Taurine is linked to the complex of KYE46_03335 [tauB] + KYE46_03340 [tauC] + KYE46_03330 [tauA] (relation type not given)
- Spermidine/Putrescine is linked to the complex of KYE46_10835 [potA] + KYE46_10845 [potB] + KYE46_10840 [potC] + KYE46_10765 [potD] (relation type not given)
- Thiamine is linked to the complex of thiQ + KYE46_02315 [thiP] + thiB (relation type not given)
- Fe3+ is linked to the complex of KYE46_14680 [afuC] + KYE46_01575 [afuB] + KYE46_01520 [afuA]/KYE46_05315 [afuA] (relation type not given)
- Molybdate is linked to the complex of modC + modB + modA (relation type not given)
- L-Amino acid is linked to the complex of KYE46_17145 [aapP] + KYE46_17150 [aapM] + KYE46_17155 [aapQ] + KYE46_17160 [aapJ] (relation type not given)
- Lipoprotein is linked to the complex of KYE46_06065 [lolD] + KYE46_06060 [lolC_E_F] (relation type not given)
- Lipopolysaccharide is linked to the complex of lptB + lptG + lptF (relation type not given)
- Heme is linked to the complex of ccmA + ccmB + KYE46_09130 [ccmC] (relation type not given)
- Maltose/Maltodextrin is linked to ugpC group (ugpC, KYE46_07075 [malK], KYE46_07865 [malK], KYE46_06485 [msmX], KYE46_09180 [msmX]) (relation type not given)
- Betaine/Choline/L-Proline is linked to the complex of choV + choW + choX (relation type not given)
- Galactose oligosaccharide/Cyclomaltodextrin/Maltodextrin is linked to ugpC group (relation type not given)
- L-Valine/L-Leucine/L-Isoleucine is linked to the complex of KYE46_02865 [livF]/KYE46_09970 [livF]/KYE46_13970 [livF] + KYE46_02840 [livG]/KYE46_09975 [livG]/KYE46_13975 [livG] + KYE46_02855 [livM]/KYE46_09940 [livM] + KYE46_02845 [livH]/KYE46_09945 [livH]/KYE46_13985 [livH] + KYE46_02860 [livK]/KYE46_09980 [livK]/KYE46_13990 [livK] (relation type not given)
- Melibiose/Raffinose/Isomaltotriose is linked to ugpC/KYE46_06485 [msmX]/KYE46_09180 [msmX] (relation type not given)
- Mannitol/D-Sorbitol is linked to the complex of ugpC group + KYE46_07870 [smoG] + KYE46_07875 [smoF] + KYE46_07880 [smoE] (relation type not given)
- Sucrose/Maltose/alpha,alpha-Trehalose is linked to the complex of KYE46_11925 [aglE] + ugpC/KYE46_06485 [msmX]/KYE46_09180 [msmX] + KYE46_11915 [aglG] + KYE46_11920 [aglF] (relation type not given)
- Digalacturonate is linked to the complex of KYE46_03365 [aguG] + KYE46_03360 [aguF] + KYE46_03355 [aguE] (relation type not given)
- Oligopeptide is linked to the complex of KYE46_00925 [oppF]/KYE46_16305 [oppF] + oppD/KYE46_00930 [oppD] + KYE46_16315 [oppC] + oppB + KYE46_16325 [oppA] (relation type not given)
- alpha,alpha-Trehalose/Maltose is linked to the complex of ugpC/KYE46_07075 [malK]/KYE46_07865 [malK] + KYE46_06495 [thuF] (relation type not given)
- Cellobiose is linked to ugpC/KYE46_06485 [msmX]/KYE46_09180 [msmX] (relation type not given)
- alpha-1,5-L-Arabinobiose/alpha-1,5-L-Arabinotriose/alpha-1,5-L-Arabinotetraose is linked to ugpC/KYE46_06485 [msmX]/KYE46_09180 [msmX] (relation type not given)
- Chitobiose is linked to ugpC/KYE46_06485 [msmX]/KYE46_09180 [msmX] (relation type not given)
- Phospholipid is linked to the complex of KYE46_12860 [mlaF] + KYE46_12855 [mlaE] + KYE46_00595 [mlaC] + KYE46_08840 [mlaD] (relation type not given)
- D-Glucose/D-Mannose is linked to the complex of ugpC/KYE46_06485 [msmX]/KYE46_09180 [msmX] + KYE46_03410 [gtsC] + KYE46_03405 [gtsB] + KYE46_03400 [gtsA] (relation type not given)
- Adenosine/Inosine/Uridine is linked to the complex of KYE46_04450 [bmpA]/KYE46_15805 [bmpA] + KYE46_04425 [nupC]/KYE46_15795 [nupC] + KYE46_04445 [nupA]/KYE46_15785 [nupA] + KYE46_04440 [nupB]/KYE46_15790 [nupB] (relation type not given)
- Zinc cation is linked to the complex of KYE46_07835 [znuC] + KYE46_07830 [znuB] + KYE46_07845 [znuA] (relation type not given)
- Zinc cation/Manganese/Fe2+ is linked to the complex of KYE46_09460 [troB] + KYE46_09470 [troD] + KYE46_09465 [troC] + KYE46_09455 [troA] (relation type not given)
- D-Xylose is linked to KYE46_14145 [xylG] (relation type not given)
- AI-2/D-Ribose/D-Xylose is linked to the complex of KYE46_13780 [rbsA] + KYE46_13770 [rbsC]/KYE46_13775 [rbsC]/KYE46_14155 [rbsC] + KYE46_13785 [rbsB] (relation type not given)
- Biotin is linked to KYE46_12915 [bioY] (relation type not given)
- Biotin is linked to KYE46_12915 [bioY] (relation type not given)
- sn-Glycerol 3-phosphate is linked to the complex of ugpC + ugpE/KYE46_09095 [ugpE] + KYE46_09440 [ugpA] + KYE46_09435 [ugpB] (relation type not given)

## Genes
- KYE46_03330: ABC transporter substrate-binding protein [K15551]
- KYE46_03340: ABC transporter permease subunit [K15552]
- KYE46_03335: ABC transporter ATP-binding protein [K10831; EC 7.6.2.7]
- modA (KYE46_11075): molybdate ABC transporter substrate-binding protein [K02020]
- modB (KYE46_11070): molybdate ABC transporter permease subunit [K02018]
- modC (KYE46_11065): molybdenum ABC transporter ATP-binding protein [K02017; EC 7.3.2.5]
- KYE46_01520: extracellular solute-binding protein [K02012]
- KYE46_05315: extracellular solute-binding protein [K02012]
- KYE46_01575: iron ABC transporter permease [K02011]
- KYE46_14680: ABC transporter ATP-binding protein [K02010; EC 7.2.2.7]
- thiB (KYE46_02320): thiamine ABC transporter substrate binding subunit [K02064]
- KYE46_02315: thiamine/thiamine pyrophosphate ABC transporter permease ThiP [K02063]
- thiQ (KYE46_02310): thiamine ABC transporter ATP-binding protein [K02062; EC 7.6.2.15]
- KYE46_10765: extracellular solute-binding protein [K11069]
- KYE46_10840: ABC transporter permease [K11070]
- KYE46_10845: ABC transporter permease [K11071]
- KYE46_10835: ABC transporter ATP-binding protein [K11072; EC 7.6.2.11]
- choX (KYE46_13715): choline ABC transporter substrate-binding protein [K02002]
- choW (KYE46_13710): choline ABC transporter permease subunit [K02001]
- choV (KYE46_13700): choline ABC transporter ATP-binding protein [K02000; EC 7.6.2.9]
- ugpC (KYE46_03370): sn-glycerol-3-phosphate ABC transporter ATP-binding protein UgpC [K10111; EC 7.5.2.-]
- ugpC (KYE46_03915): sn-glycerol-3-phosphate ABC transporter ATP-binding protein UgpC [K10111; EC 7.5.2.-]
- KYE46_07075: ABC transporter ATP-binding protein [K10111; EC 7.5.2.-]
- KYE46_07865: ABC transporter ATP-binding protein [K10111; EC 7.5.2.-]
- ugpC (KYE46_03415): sn-glycerol-3-phosphate ABC transporter ATP-binding protein UgpC [K10112; EC 7.5.2.-]
- KYE46_06485: ABC transporter ATP-binding protein [K10112; EC 7.5.2.-]
- KYE46_09180: ABC transporter ATP-binding protein [K10112; EC 7.5.2.-]
- ugpC (KYE46_09615): sn-glycerol-3-phosphate ABC transporter ATP-binding protein UgpC [K10112; EC 7.5.2.-]
- KYE46_07880: sugar ABC transporter substrate-binding protein [K10227]
- KYE46_07875: sugar ABC transporter permease [K10228]
- KYE46_07870: carbohydrate ABC transporter permease [K10229]
- KYE46_11925: ABC transporter substrate-binding protein [K10232]
- KYE46_11920: sugar ABC transporter permease [K10233]
- KYE46_11915: carbohydrate ABC transporter permease [K10234]
- ugpC (KYE46_11905): sn-glycerol-3-phosphate ABC transporter ATP-binding protein UgpC [K10235]
- KYE46_03355: extracellular solute-binding protein [K17241]
- KYE46_03360: sugar ABC transporter permease [K17242]
- KYE46_03365: carbohydrate ABC transporter permease [K17243]
- KYE46_06495: sugar ABC transporter permease [K10237]
- KYE46_00595: ABC transporter substrate-binding protein [K07323]
- KYE46_08840: outer membrane lipid asymmetry maintenance protein MlaD [K02067]
- KYE46_12855: ABC transporter permease [K02066]
- KYE46_12860: ATP-binding cassette domain-containing protein [K02065]
- KYE46_04450: BMP family ABC transporter substrate-binding protein [K07335]
- KYE46_15805: BMP family ABC transporter substrate-binding protein [K07335]
- KYE46_04440: ABC transporter permease [K23535]
- KYE46_15790: ABC transporter permease [K23535]
- KYE46_04425: ABC transporter permease [K23536]
- KYE46_15795: ABC transporter permease [K23536]
- KYE46_04445: ABC transporter ATP-binding protein [K23537]
- KYE46_15785: ABC transporter ATP-binding protein [K23537]
- KYE46_03400: ABC transporter substrate-binding protein [K17315]
- KYE46_03405: sugar ABC transporter permease [K17316]
- KYE46_03410: carbohydrate ABC transporter permease [K17317]
- KYE46_13785: ABC transporter substrate-binding protein [K10439]
- KYE46_13770: ABC transporter permease [K10440]
- KYE46_13775: ABC transporter permease [K10440]
- KYE46_14155: ABC transporter permease [K10440]
- KYE46_13780: sugar ABC transporter ATP-binding protein [K10441; EC 7.5.2.7]
- KYE46_14140: RbsD/FucU family protein [K06726; EC 5.4.99.62]
- KYE46_14145: ATP-binding cassette domain-containing protein [K10545; EC 7.5.2.10]
- KYE46_09435: extracellular solute-binding protein [K05813]
- KYE46_09440: ABC transporter permease subunit [K05814]
- KYE46_09095: ABC transporter permease subunit [K05815]
- ugpE (KYE46_09445): sn-glycerol-3-phosphate ABC transporter permease UgpE [K05815]
- ugpC (KYE46_09450): sn-glycerol-3-phosphate ABC transporter ATP-binding protein UgpC [K05816; EC 7.6.2.10]
- KYE46_02130: substrate-binding domain-containing protein [K02040]
- KYE46_10425: substrate-binding domain-containing protein [K02040]
- pstC (KYE46_10420): phosphate ABC transporter permease subunit PstC [K02037]
- pstA (KYE46_10415): phosphate ABC transporter permease PstA [K02038]
- pstB (KYE46_10410): phosphate ABC transporter ATP-binding protein PstB [K02036; EC 7.3.2.1]
- KYE46_17160: amino acid ABC transporter substrate-binding protein [K09969]
- KYE46_17155: ABC transporter permease subunit [K09970]
- KYE46_17150: amino acid ABC transporter permease [K09971]
- KYE46_17145: amino acid ABC transporter ATP-binding protein [K09972; EC 7.4.2.1]
- KYE46_02860: ABC transporter substrate-binding protein [K01999]
- KYE46_09980: ABC transporter substrate-binding protein [K01999]
- KYE46_13990: substrate-binding protein [K01999]
- KYE46_02845: branched-chain amino acid ABC transporter permease [K01997]
- KYE46_09945: branched-chain amino acid ABC transporter permease [K01997]
- KYE46_13985: branched-chain amino acid ABC transporter permease [K01997]
- KYE46_02855: branched-chain amino acid ABC transporter permease [K01998]
- KYE46_09940: branched-chain amino acid ABC transporter permease [K01998]
- KYE46_02840: ABC transporter ATP-binding protein [K01995]
- KYE46_09975: ABC transporter ATP-binding protein [K01995]
- KYE46_13975: ABC transporter ATP-binding protein [K01995]
- KYE46_02865: ABC transporter ATP-binding protein [K01996]
- KYE46_09970: ABC transporter ATP-binding protein [K01996]
- KYE46_13970: ABC transporter ATP-binding protein [K01996]
- KYE46_16325: peptide ABC transporter substrate-binding protein [K15580]
- oppB (KYE46_16320): oligopeptide ABC transporter permease OppB [K15581]
- KYE46_16315: ABC transporter permease subunit [K15582]
- KYE46_00930: ABC transporter ATP-binding protein [K15583]
- oppD (KYE46_16310): oligopeptide ABC transporter ATP-binding protein OppD [K15583]
- KYE46_00925: ABC transporter ATP-binding protein [K10823]
- KYE46_16305: ATP-binding cassette domain-containing protein [K10823]
- KYE46_03770: extracellular solute-binding protein [K13893]
- KYE46_03775: ABC transporter permease subunit [K13894]
- KYE46_03780: ABC transporter permease [K13895]
- KYE46_03785: ABC transporter ATP-binding protein [K13896]
- KYE46_07845: zinc ABC transporter substrate-binding protein [K09815]
- KYE46_07830: metal ABC transporter permease [K09816]
- KYE46_07835: metal ABC transporter ATP-binding protein [K09817; EC 7.2.2.20]
- KYE46_09455: zinc ABC transporter substrate-binding protein [K11707]
- KYE46_09465: metal ABC transporter permease [K11708]
- KYE46_09470: metal ABC transporter permease [K11709]
- KYE46_09460: metal ABC transporter ATP-binding protein [K11710; EC 7.2.2.5]
- KYE46_12915: biotin transporter BioY [K03523]
- KYE46_00885: sugar transporter [K10107]
- KYE46_04650: capsule biosynthesis protein [K10107]
- KYE46_00890: ABC transporter permease [K09688]
- KYE46_00880: ABC transporter ATP-binding protein [K09689; EC 7.6.2.12]
- KYE46_04655: ATP-binding cassette domain-containing protein [K09689; EC 7.6.2.12]
- KYE46_06060: lipoprotein-releasing ABC transporter permease subunit [K09808]
- KYE46_06065: ABC transporter ATP-binding protein [K09810; EC 7.6.2.-]
- ccmD (KYE46_09125): heme exporter protein CcmD [K02196]
- KYE46_09130: heme ABC transporter permease [K02195]
- ccmB (KYE46_09135): heme exporter protein CcmB [K02194]
- ccmA (KYE46_09140): heme ABC exporter ATP-binding protein CcmA [K02193; EC 7.6.2.5]
- lptF (KYE46_12565): LPS export ABC transporter permease LptF [K07091]
- lptG (KYE46_12570): LPS export ABC transporter permease LptG [K11720]
- lptB (KYE46_01825): LPS export ABC transporter ATP-binding protein [K06861; EC 7.5.2.5]
- KYE46_00365: cell division protein FtsX [K09811]
- KYE46_00360: ATP-binding cassette domain-containing protein [K09812]
- KYE46_14345: ABC transporter ATP-binding protein/permease [K11085; EC 7.5.2.6]
- KYE46_03105: ABC transporter ATP-binding protein/permease [K18889]
- KYE46_03100: ABC transporter ATP-binding protein/permease [K18890]
- KYE46_10125: ABC transporter ATP-binding protein/permease [K24821]
- KYE46_01415: ABC transporter ATP-binding protein/permease [K18893]
- KYE46_00585: type I secretion system permease/ATPase [K12536]
